Glycolysis in Gorilla gorilla gorilla

Class: Carbohydrate degradation. Proteins placed by automatic annotation (unreviewed entries).

Sub-pathway: D-glyceraldehyde 3-phosphate and glycerone phosphate from D-glucose
Step 1 of 4: hexokinase (EC 2.7.1.1); glucokinase (EC 2.7.1.2). Genes: HKDC1 (G3R9K6), HK1 (G3RIM9), GCK (A0A2I2YB42)
  D-glucose + ATP = D-glucose 6-phosphate + ADP + H(+) [RHEA:17825]
  a D-hexose + ATP = a D-hexose 6-phosphate + ADP + H(+) [RHEA:22740]
Step 1 of 4: hexokinase (EC 2.7.1.1); glucokinase (EC 2.7.1.2). Genes: HK3 (G3QI72), HK2 (G3QTY9), ENSGGOG00000015916.3 (G3SK08)
  D-glucose + ATP = D-glucose 6-phosphate + ADP + H(+) [RHEA:17825]
  a D-hexose + ATP = a D-hexose 6-phosphate + ADP + H(+) [RHEA:22740]
  D-fructose + ATP = D-fructose 6-phosphate + ADP + H(+) [RHEA:16125]
Step 1 of 4: hexokinase (EC 2.7.1.1); glucokinase (EC 2.7.1.2); mannokinase (EC 2.7.1.7). Genes: GCK (G3QGM3)
  D-glucose + ATP = D-glucose 6-phosphate + ADP + H(+) [RHEA:17825]
  a D-hexose + ATP = a D-hexose 6-phosphate + ADP + H(+) [RHEA:22740]
  D-fructose + ATP = D-fructose 6-phosphate + ADP + H(+) [RHEA:16125]
  D-mannose + ATP = D-mannose 6-phosphate + ADP + H(+) [RHEA:11028]
Step 2 of 4: glucose-6-phosphate isomerase (EC 5.3.1.9). Genes: GPI (G3RL87)
  alpha-D-glucose 6-phosphate = beta-D-fructose 6-phosphate [RHEA:11816]
Step 3 of 4: 6-phosphofructokinase (EC 2.7.1.11). Genes: PFKL (G3QSE3), PFKM (G3QUC7), ENSGGOG00000024600.2 (G3SIX1), ENSGGOG00000043017.1 (A0A2I2Y3L7)
  beta-D-fructose 6-phosphate + ATP = beta-D-fructose 1,6-bisphosphate + ADP + H(+) [RHEA:16109]
Step 4 of 4: fructose-bisphosphate aldolase (EC 4.1.2.13). Genes: ALDOB (G3QM64), ALDOC (G3R2M4), ALDOA (G3RDM7)
  beta-D-fructose 1,6-bisphosphate = D-glyceraldehyde 3-phosphate + dihydroxyacetone phosphate [RHEA:14729]

Sub-pathway: D-glyceraldehyde 3-phosphate from glycerone phosphate
Step 1 of 1: triose-phosphate isomerase (EC 5.3.1.1); methylglyoxal synthase (EC 4.2.3.3). Genes: TPI1 (G3QJI7), ENSGGOG00000023221.2 (A0A2I2Y503), ENSGGOG00000039649.1 (A0A2I2ZYC0)
  D-glyceraldehyde 3-phosphate = dihydroxyacetone phosphate [RHEA:18585]
  dihydroxyacetone phosphate = methylglyoxal + phosphate [RHEA:17937]

Sub-pathway: pyruvate from D-glyceraldehyde 3-phosphate
Step 1 of 5: glyceraldehyde-3-phosphate dehydrogenase (phosphorylating) (EC 1.2.1.12); glyceraldehyde-3-phosphate dehydrogenase (NAD(P)(+)) (phosphorylating) (EC 1.2.1.59). Genes: GAPDHS (G3QD23)
  D-glyceraldehyde 3-phosphate + phosphate + NAD(+) = (2R)-3-phospho-glyceroyl phosphate + NADH + H(+) [RHEA:10300]
Step 1 of 5: glyceraldehyde-3-phosphate dehydrogenase (phosphorylating) (EC 1.2.1.12); glyceraldehyde-3-phosphate dehydrogenase (NAD(P)(+)) (phosphorylating) (EC 1.2.1.59). Genes: GAPDH (G3R288)
  D-glyceraldehyde 3-phosphate + phosphate + NAD(+) = (2R)-3-phospho-glyceroyl phosphate + NADH + H(+) [RHEA:10300]
  S-nitroso-L-cysteinyl-[GAPDH] + L-cysteinyl-[protein] = L-cysteinyl-[GAPDH] + S-nitroso-L-cysteinyl-[protein] [RHEA:66684]
Step 2 of 5: phosphoglycerate kinase (EC 2.7.2.3). Genes: PGK2 (A0A2I2Z4D3)
  (2R)-3-phosphoglycerate + ATP = (2R)-3-phospho-glyceroyl phosphate + ADP [RHEA:14801]
Step 2 of 5: phosphoglycerate kinase (EC 2.7.2.3); non-specific serine/threonine protein kinase (EC 2.7.11.1). Genes: PGK1 (G3RLP0), LOC101144365 (A0A2I2YAF1), ENSGGOG00000039550.1 (A0A2I2YUR4)
  (2R)-3-phosphoglycerate + ATP = (2R)-3-phospho-glyceroyl phosphate + ADP [RHEA:14801]
  L-seryl-[protein] + ATP = O-phospho-L-seryl-[protein] + ADP + H(+) [RHEA:17989]
Step 4 of 5: phosphopyruvate hydratase (EC 4.2.1.11). Genes: ENO3 (G3R1A7), ENO1 (G3R4B2), ENO4 (G3R9U6)
  (2R)-2-phosphoglycerate = phosphoenolpyruvate + H2O [RHEA:10164]
Step 5 of 5: pyruvate kinase (EC 2.7.1.40). Genes: PKLR (G3QHQ3), PKM (G3QQT8), ENSGGOG00000024909.2 (G3RT40), ENSGGOG00000043872.1 (A0A2I2Z4M3), ENSGGOG00000038664.1 (A0A2I2Z910)
  pyruvate + ATP = phosphoenolpyruvate + ADP + H(+) [RHEA:18157]

Not placed at a step:
Other members. Genes: ENO2 (G3QS64), ENSGGOG00000043831.1 (A0A2I2Y2H5), ENSGGOG00000040468.1 (A0A2I2YIF5), ENSGGOG00000038821.1 (A0A2I2YM23), ENO4 (A0A2I2Z6N7)
